Organism: Hordeum vulgare
Source: MapMan bin assignment (PLAZA 5.0)

Genes assigned to this bin (1):
- Horvu_MOREX_6H01G217700

MapMan bin: Protein homeostasis > ubiquitin-proteasome system > membrane-associated protein degradation > ER-associated protein degradation (ERAD) > delivery to proteasome > ubiquitin shuttling factor (DDI1)
Identifier: 19.2.4.2.4.2
Parent bin: Protein homeostasis > ubiquitin-proteasome system > membrane-associated protein degradation > ER-associated protein degradation (ERAD) > delivery to proteasome
